A KEGG organism pathway
Organism: Trichomycterus rosablanca (Eukaryotes > Animals > Fishes > Siluriformes)
Derived from the reference map by orthology, which does not show that the pathway is active here.

[Interactions and regulation (reference wiring, genes placed by orthology)]
* sec13/sec31a binds sec23a group (sec23a, sec24d, sec24c, sec24b, si:dkey-13n15.2) and sar1ab group (sar1ab, sar1aa, sar1b, 134307911 [SAR1]).
* preb activates sar1ab group.
* ero1a/ero1b activates p4hb group (p4hb, pdia4, pdia6, txndc5).
* bcap31 binds the complex of ssr1 group (ssr1, ssr2, ssr4, 134301670 [SSR1], 134333475 [SSR4]) + sec61a1b group (sec61a1b, sec61a1a, sec61b, sec61g, 134311457 [SEC61G]).
* svip inhibits ubxn1 group (ubxn1, ubxn4, ubxn2a, ubxn6, ubxn8, nsfl1c) and nploc4.
* svip binds vcp.
* ubxn1 group binds vcp.
* nploc4 binds vcp and ufd1l.
* eif2ak3 activates eif2s1b/eif2s1a by phosphorylation.
* eif2ak3 activates nfe2l2a.
* eif2s1b/eif2s1a activates atf4a.
* atf4a activates ddit3.
* ddit3 inhibits bcl2a/bcl2b.
* nfe2l2a activates ddit3.
* wfs1b/wfs1a inhibits atf6/atf6b.
* atf6/atf6b activates ddit3.
* ern2/134336052 [ERN1] activates traf2b/traf2a and xbp1.
* traf2b/traf2a activates map3k5/si:ch211-1i11.3.
* map3k5/si:ch211-1i11.3 activates map2k7.
* map2k7 activates mapk8a group (mapk8a, mapk8b, mapk9, mapk10).
* xbp1 activates ddit3.
* bcl2a/bcl2b inhibits baxa/zgc:153993.
* baxa/zgc:153993 activates capn1 group (capn1, capn1a, capn2a, 134325693 [CAPN1], si:dkeyp-50d11.2, 134334751 [CAPN1]).

[Genes]
* ost4 (134322967): dolichyl-diphosphooligosaccharide---protein glycosyltransferase subunit 4 [K00730]
* mogs (134326039): mannosyl-oligosaccharide glucosidase [K01228; EC 3.2.1.106]
* 134300934: mannosyl-oligosaccharide alpha-1,2-mannosidase [K01230; EC 3.2.1.113]
* man1a1 (134320805): mannosyl-oligosaccharide alpha-1,2-mannosidase [K01230; EC 3.2.1.113]
* man1a2 (134323897): mannosyl-oligosaccharide alpha-1,2-mannosidase [K01230; EC 3.2.1.113]
* capn1 (134312431): calpain-1 [K01367; EC 3.4.22.52]
* capn1a (134314953): calpain-1 [K01367; EC 3.4.22.52]
* 134325693: calpain-1 [K01367; EC 3.4.22.52]
* si:dkeyp-50d11.2 (134330165): calpain-1 [K01367; EC 3.4.22.52]
* 134334751: calpain-1 [K01367; EC 3.4.22.52]
* zgc:153993 (134331621): apoptosis regulator BAX [K02159]
* baxa (134335870): apoptosis regulator BAX [K02159]
* bcl2a (134301032): apoptosis regulator Bcl-2 [K02161]
* bcl2b (134312083): apoptosis regulator Bcl-2 [K02161]
* skp1 (134330553): S-phase kinase-associated protein 1 [K03094]
* traf2b (134303606): TNF receptor-associated factor 2 [K03173; EC 2.3.2.27]
* traf2a (134335190): TNF receptor-associated factor 2 [K03173; EC 2.3.2.27]
* eif2s1b (134319743): translation initiation factor 2 subunit 1 [K03237]
* eif2s1a (134325491): translation initiation factor 2 subunit 1 [K03237]
* hspa8 (134332769): heat shock 70kDa protein 1/6/8 [K03283]
* 134332781: heat shock 70kDa protein 1/6/8 [K03283]
* hspa8b (134334777): heat shock 70kDa protein 1/6/8 [K03283]
* hsc70 (134334780): heat shock 70kDa protein 1/6/8 [K03283]
* hsp70.3 (134335839): heat shock 70kDa protein 1/6/8 [K03283]
* 134335859: heat shock 70kDa protein 1/6/8 [K03283]
* cul1a (134302470): cullin 1 [K03347]
* capn2a (134314954): calpain 2, (m/II) large subunit a [K03853; EC 3.4.22.53]
* rbx1 (134334626): E3 ubiquitin-protein ligase RBX1 [K03868; EC 2.3.2.32]
* hsp90ab1 (134320341): molecular chaperone HtpG [K04079]
* hsp90aa1.1 (134320717): molecular chaperone HtpG [K04079]
* hsp90aa1.2 (134320718): molecular chaperone HtpG [K04079]
* atf4a (134317098): cyclic AMP-dependent transcription factor ATF-4 [K04374]
* si:ch211-1i11.3 (134309923): mitogen-activated protein kinase kinase kinase 5 [K04426; EC 2.7.11.25]
* map3k5 (134320459): mitogen-activated protein kinase kinase kinase 5 [K04426; EC 2.7.11.25]
* map2k7 (134328679): dual specificity mitogen-activated protein kinase kinase 7 isoform X1 [K04431; EC 2.7.12.2]
* mapk8a (134314565): mitogen-activated protein kinase 8 isoform X1 [K04440; EC 2.7.11.24]
* mapk8b (134321522): mitogen-activated protein kinase 8 isoform X1 [K04440; EC 2.7.11.24]
* mapk9 (134330371): mitogen-activated protein kinase 9 isoform X1 [K04440; EC 2.7.11.24]
* mapk10 (134330639): mitogen-activated protein kinase 10 isoform X1 [K04440; EC 2.7.11.24]
* ddit3 (134316919): DNA damage-inducible transcript 3 [K04452]
* ubqln4 (134301008): ubiquilin [K04523]
* 134301771: ubiquitin-conjugating enzyme E2 J2 [K04554; EC 2.3.2.23]
* ube2j2 (134333316): ubiquitin-conjugating enzyme E2 J2 [K04554; EC 2.3.2.23]
* ube2g2 (134316169): ubiquitin-conjugating enzyme E2 G2 [K04555; EC 2.3.2.23]
* prkn (134314416): parkin [K04556; EC 2.3.2.31]
* ssr4 (134333335): translocon-associated protein subunit delta [K04571]
* 134333475: translocon-associated protein subunit delta [K04571]
* 134303030: mannosyl-oligosaccharide alpha-1,3-glucosidase [K05546; EC 3.2.1.207]
* ganabb (134319478): mannosyl-oligosaccharide alpha-1,3-glucosidase [K05546; EC 3.2.1.207]
* nfe2l2a (134324490): nuclear factor erythroid 2-related factor 2 [K05638]
* ube2d2 (134303619): ubiquitin-conjugating enzyme E2 D [K06689; EC 2.3.2.23]
* ube2d3 (134315078): ubiquitin-conjugating enzyme E2 D [K06689; EC 2.3.2.23]
* ube2d4 (134318427): ubiquitin-conjugating enzyme E2 D [K06689; EC 2.3.2.23]
* ube2d1b (134321667): ubiquitin-conjugating enzyme E2 D [K06689; EC 2.3.2.23]
* ube2d1a (134324887): ubiquitin-conjugating enzyme E2 D [K06689; EC 2.3.2.23]
* ube2d2l (134335970): ubiquitin-conjugating enzyme E2 D [K06689; EC 2.3.2.23]
* stt3b (134309904): dolichyl-diphosphooligosaccharide---protein glycosyltransferase [K07151; EC 2.4.99.18]
* stt3a (134332773): dolichyl-diphosphooligosaccharide---protein glycosyltransferase [K07151; EC 2.4.99.18]
* sec61g (134300822): protein transport protein SEC61 subunit gamma and related proteins [K07342]
* 134311457: protein transport protein SEC61 subunit gamma and related proteins [K07342]
* mbtps2 (134300974): S2P endopeptidase [K07765; EC 3.4.24.85]
* 134307911: GTP-binding protein SAR1 [K07953; EC 3.6.5.-]
* sar1ab (134314579): GTP-binding protein SAR1 [K07953; EC 3.6.5.-]
* sar1aa (134321287): GTP-binding protein SAR1 [K07953; EC 3.6.5.-]
* sar1b (134330476): GTP-binding protein SAR1 [K07953; EC 3.6.5.-]
* canx (134319599): calnexin [K08054]
* si:ch211-274f20.2 (134319652): calnexin [K08054]
* pdia8 (134303936): protein disulfide-isomerase A3 [K08056; EC 5.3.4.1]
* pdia7 (134310044): protein disulfide-isomerase A3 [K08056; EC 5.3.4.1]
* pdia3 (134319484): protein disulfide-isomerase A3 [K08056; EC 5.3.4.1]
* calr3b (134302481): calreticulin [K08057]
* calr (134318197): calreticulin [K08057]
* calr3a (134331097): calreticulin [K08057]
* mbtps1 (134322779): membrane-bound transcription factor site-1 protease [K08653; EC 3.4.21.112]
* ern2 (134329262): serine/threonine-protein kinase/endoribonuclease IRE1 [K08852; EC 2.7.11.1, 3.1.26.-]
* 134336052: serine/threonine-protein kinase/endoribonuclease IRE1-like isoform X1 [K08852; EC 2.7.11.1, 3.1.26.-]
* eif2ak3 (134315102): eukaryotic translation initiation factor 2-alpha kinase 3 [K08860; EC 2.7.11.1]
* xbp1 (134335333): X box-binding protein 1 [K09027]
* atf6b (134318501): cyclic AMP-dependent transcription factor ATF-6 beta [K09049]
* atf6 (134320571): cyclic AMP-dependent transcription factor ATF-6 alpha [K09054]
* sec61b (134301086): protein transport protein SEC61 subunit beta [K09481]
* hspa4l (134325228): heat shock protein 110kDa [K09485]
* hsph1 (134334856): heat shock protein 110kDa [K09485]
* hyou1 (134332199): hypoxia up-regulated 1 [K09486]
* hsp90b1 (134314130): heat shock protein 90kDa beta [K09487]
* hspa5 (134303023): endoplasmic reticulum chaperone BiP [K09490; EC 5.6.1.10]
* dnaja1 (134326512): DnaJ homolog subfamily A member 1 [K09502]
* dnaja2a (134304108): DnaJ homolog subfamily A member 2 [K09503]
* dnaja2b (134323652): DnaJ homolog subfamily A member 2 [K09503]
* dnajb1a (134309207): DnaJ homolog subfamily B member 1 [K09507]
* dnajb1b (134329466): DnaJ homolog subfamily B member 1 [K09507]
* dnajb2 (134323826): DnaJ homolog subfamily B member 2 [K09508]
* dnajb11 (134324016): DnaJ homolog subfamily B member 11 [K09517]
* dnajb12a (134315166): DnaJ homolog subfamily B member 12 [K09518]
* dnajb12b (134321284): DnaJ homolog subfamily B member 12 [K09518]
* dnajc1 (134302690): DnaJ homolog subfamily C member 1 [K09521]
* dnajc3b (134312337): DnaJ homolog subfamily C member 3 [K09523]
* dnajc3a (134323807): DnaJ homolog subfamily C member 3 [K09523]
* dnajc5b (134300977): DnaJ homolog subfamily C member 5 [K09525]
* dnajc5aa (134318156): DnaJ homolog subfamily C member 5 [K09525]
* dnajc5gb (134325494): DnaJ homolog subfamily C member 5 [K09525]
* dnajc5ab (134333246): DnaJ homolog subfamily C member 5 [K09525]
* dnajc10 (134324049): DnaJ homolog subfamily C member 10 [K09530; EC 1.8.4.-]
* sec63 (134320502): translocation protein SEC63 [K09540]
* cryaa (134329290): crystallin, alpha A [K09541]
* cryabb (134303253): crystallin, alpha B [K09542]
* bag1 (134311451): BCL2-associated athanogene 1 [K09555]
* bag2 (134315008): BCL2-associated athanogene 2 [K09556]
* stub1 (134310199): STIP1 homology and U-box containing protein 1 [K09561; EC 2.3.2.27]
* hspbp1 (134309257): hsp70-interacting protein [K09562]
* p4hb (134316857): protein disulfide-isomerase A1 [K09580; EC 5.3.4.1]
* pdia4 (134300912): protein disulfide-isomerase A4 [K09582; EC 5.3.4.1]
* pdia6 (134320722): protein disulfide-isomerase A6 [K09584; EC 5.3.4.1]
* lman1 (134330518): lectin, mannose-binding 1 [K10080]
* lman2 (134319003): lectin, mannose-binding 2 [K10082]
* edem1 (134316348): ER degradation enhancer, mannosidase alpha-like 1 [K10084]
* edem2 (134333321): ER degradation enhancer, mannosidase alpha-like 2 [K10085]
* edem3 (134318078): ER degradation enhancer, mannosidase alpha-like 3 [K10086]
* si:ch211-282j22.3 (134330118): ER degradation enhancer, mannosidase alpha-like 3 [K10086]
* os9 (134317201): protein OS-9 [K10088]
* ube2g1a (134303052): ubiquitin-conjugating enzyme E2 G1 [K10575; EC 2.3.2.23]
* ube2g1b (134330336): ubiquitin-conjugating enzyme E2 G1 [K10575; EC 2.3.2.23]
* ube2j1 (134319864): ubiquitin-conjugating enzyme E2 J1 [K10578; EC 2.3.2.23]
* ube4b (134333193): ubiquitin conjugation factor E4 B [K10597; EC 2.3.2.27]
* syvn1 (134319440): E3 ubiquitin-protein ligase synoviolin [K10601; EC 2.3.2.27]
* amfra (134309960): E3 ubiquitin-protein ligase AMFR [K10636; EC 2.3.2.36]
* marchf6 (134312218): E3 ubiquitin-protein ligase MARCH6 [K10661; EC 2.3.2.27]
* rnf185 (134303256): E3 ubiquitin-protein ligase RNF5/185 [K10666; EC 2.3.2.27]
* rnf5 (134333803): E3 ubiquitin-protein ligase RNF5/185 [K10666; EC 2.3.2.27]
* rad23b (134330054): UV excision repair protein RAD23 [K10839]
* rad23ab (134331170): UV excision repair protein RAD23 [K10839]
* ero1a (134324936): ERO1-like protein alpha [K10950; EC 1.8.4.-]
* sec61a1b (134316575): protein transport protein SEC61 subunit alpha [K10956]
* sec61a1a (134317188): protein transport protein SEC61 subunit alpha [K10956]
* ero1b (134331814): ERO1-like protein beta [K10976; EC 1.8.4.-]
* derl1 (134309758): Derlin-1 [K11519]
* uggt1 (134312116): UDP-glucose:glycoprotein glucosyltransferase [K11718; EC 2.4.1.-]
* uggt2 (134323879): UDP-glucose:glycoprotein glucosyltransferase [K11718; EC 2.4.1.-]
* atxn3 (134325171): ataxin-3 [K11863; EC 3.4.22.-]
* sec62 (134312037): translocation protein SEC62 [K12275]
* rpn1 (134301477): dolichyl-diphosphooligosaccharide---protein glycosyltransferase subunit 1 (ribophorin I) [K12666]
* rpn2 (134301550): dolichyl-diphosphooligosaccharide---protein glycosyltransferase subunit 2 (ribophorin II) [K12667]
* ddost (134333367): dolichyl-diphosphooligosaccharide---protein glycosyltransferase subunit DDOST/WBP1 [K12670]
* 134301670: translocon-associated protein subunit alpha [K13249]
* ssr1 (134309865): translocon-associated protein subunit alpha [K13249]
* ssr2 (134304439): translocon-associated protein subunit beta [K13250]
* vcp (134335657): transitional endoplasmic reticulum ATPase [K13525]
* yod1 (134301701): ubiquitin thioesterase OTU1 [K13719; EC 3.1.2.-]
* txndc5 (134300969): thioredoxin domain-containing protein 5 [K13984; EC 5.3.4.1]
* derl2 (134303136): Derlin-2/3 [K13989]
* ckap4 (134315475): cytoskeleton-associated protein 4 [K13999]
* rrbp1b (134304089): ribosome-binding protein 1 [K14000]
* sil1 (134308118): nucleotide exchange factor SIL1 [K14001]
* 134308130: nucleotide exchange factor SIL1 [K14001]
* preb (134310526): prolactin regulatory element-binding protein [K14003]
* sec13 (134301934): protein transport protein SEC13 [K14004]
* sec31a (134332824): protein transport protein SEC31 [K14005]
* sec23a (134325774): protein transport protein SEC23 [K14006]
* sec24d (134312303): protein transport protein SEC24 [K14007]
* sec24c (134321306): protein transport protein SEC24 [K14007]
* si:dkey-13n15.2 (134335494): protein transport protein SEC24 [K14007]
* sec24b (134335837): protein transport protein SEC24 [K14007]
* erlec1 (134326352): endoplasmic reticulum lectin 1 [K14008]
* bcap31 (134318356): B-cell receptor-associated protein 31 [K14009]
* tram1 (134301159): translocating chain-associated membrane protein 1 [K14010]
* zgc:113278 (134333418): translocating chain-associated membrane protein 1 [K14010]
* ubxn6 (134331235): UBX domain-containing protein 6 [K14011]
* nsfl1c (134333604): UBX domain-containing protein 1 [K14012]
* svip (134320516): small VCP/p97-interacting protein [K14014]
* nploc4 (134321251): nuclear protein localization protein 4 [K14015]
* ufd1l (134317578): ubiquitin fusion degradation protein 1 [K14016]
* plaa (134312348): phospholipase A-2-activating protein [K14018]
* wfs1b (134319603): wolfamin [K14020]
* wfs1a (134326495): wolfamin [K14020]
* selenos (134331570): selenoprotein S [K14025]
* sel1l (134320756): SEL1 protein [K14026]
* herpud1 (134322816): homocysteine-responsive endoplasmic reticulum-resident ubiquitin-like domain member 1 protein [K14027]
* magt1 (134318766): dolichyl-diphosphooligosaccharide---protein glycosyltransferase subunit MAGT1/TUSC3 [K19478]
* tusc3 (134326345): dolichyl-diphosphooligosaccharide---protein glycosyltransferase subunit MAGT1/TUSC3 [K19478]
* man1b1a (134330618): endoplasmic reticulum Man9GlcNAc2 1,2-alpha-mannosidase [K23741; EC 3.2.1.209]
* man1b1b (134335513): endoplasmic reticulum Man9GlcNAc2 1,2-alpha-mannosidase [K23741; EC 3.2.1.209]
* ubxn1 (134319481): UBX domain-containing protein 1/4 [K24348]
* ubxn4 (134323991): UBX domain-containing protein 1/4 [K24348]
* ubxn2a (134320697): UBX domain-containing protein 2A [K24349]
* ubxn8 (134332684): UBX domain-containing protein 8 [K24351]
* ostc (134312286): oligosaccharyltransferase complex subunit OSTC [K26501]
* tmem258 (134321792): transmembrane protein 258 [K26502]
* 134310110: keratinocyte-associated protein 2-like [K28202]
* 134310354: keratinocyte-associated protein 2-like isoform X1 [K28202]

The pathway described above: Protein processing in endoplasmic reticulum - Trichomycterus rosablanca
KEGG pathway trn04141
Class: Genetic Information Processing > Folding, sorting and degradation
